Phenylacetate degradation in Bacillus benzoevorans

Class: Aromatic compound metabolism. Proteins placed by automatic annotation (unreviewed entries).

Member: phenylacetate--CoA ligase (EC 6.2.1.30). Genes: HNR53_000194 (A0A7X0LT71)
  2-phenylacetate + ATP + CoA = phenylacetyl-CoA + AMP + diphosphate [RHEA:20956]
